# Quorum sensing - Vagococcus intermedius
KEGG pathway vie02024
Organism: Vagococcus intermedius (Prokaryotes > Bacteria > Bacilli > Vagococcus)
Derived from the reference map by orthology, which does not show that the pathway is active here.
Class: Cellular Processes > Cellular community - prokaryotes

Quorum sensing (QS) is a regulatory system that allows bacteria to share information about cell density and adjust gene expression accordingly. All QS bacteria produce and release chemical signal molecules called autoinducers (AIs) that increase in concentration as a function of cell density. The most commonly studied AIs belong to one of the following three categories: acylated homoserine lactones, also referred to as AI-1, used by Gram-negative bacteria; peptide signals, used by Gram-positive bacteria; and AI-2, used by both Gram-negative and Gram-positive bacteria. QS can be divided into at least 4 steps: production of AIs by the bacterial cell; release of AIs, either actively or passively, into the surrounding environment; recognition of AIs by specific receptors; and leading to changes in gene regulation once they exceed a threshold concentration. The processes controlled by QS include virulence, competence, conjugation, antibiotic production, motility, sporulation, and biofilm formation.

## Interactions and regulation (reference wiring, genes placed by orthology)
* OL234_03695 [nisK] activates OL234_03690 [nisR] by phosphorylation.
* OL234_03690 [nisR] induces expression of OL234_03695 [nisK], OL234_03690 [nisR], OL234_03675 [nisF], OL234_03680 [nisE] and OL234_03685 [nisG].

## Genes
* OL234_05335: DMT family transporter [K09936]
* OL234_05705: ABC transporter ATP-binding protein [K15583]
* OL234_05720: ABC transporter substrate-binding protein [K02035]
* OL234_09355: oligopeptide ABC transporter substrate-binding protein [K02035]
* OL234_05715: ABC transporter permease [K02033]
* OL234_09365: ABC transporter permease [K02033]
* OL234_05710: ABC transporter permease [K02034]
* OL234_09360: ABC transporter permease [K02034]
* OL234_09375: ABC transporter ATP-binding protein [K02031]
* OL234_05700: ATP-binding cassette domain-containing protein [K02032]
* OL234_09370: ATP-binding cassette domain-containing protein [K02032]
* yidC (OL234_06775): membrane protein insertase YidC [K03217]
* OL234_10470: YidC/Oxa1 family membrane protein insertase [K03217]
* OL234_00090: FMN-binding protein [K20379]
* secE (OL234_09830): preprotein translocase subunit SecE [K03073]
* secG (OL234_04075): preprotein translocase subunit SecG [K03075]
* secY (OL234_00320): preprotein translocase subunit SecY [K03076]
* yajC (OL234_00565): preprotein translocase subunit YajC [K03210]
* secA (OL234_04340): preprotein translocase subunit SecA [K03070; EC 7.4.2.8]
* ftsY (OL234_09325): signal recognition particle-docking protein FtsY [K03110]
* ffh (OL234_06265): signal recognition particle protein [K03106; EC 3.6.5.4]
* OL234_03695: HAMP domain-containing histidine kinase [K20487; EC 2.7.13.3]
* OL234_03690: response regulator transcription factor [K20488]
* OL234_03675: lantibiotic protection ABC transporter ATP-binding protein [K20490]
* OL234_03680: lantibiotic immunity ABC transporter MutE/EpiE family permease subunit [K20491]
* OL234_03685: hypothetical protein [K20492]
